Cacng2
Organism: Rattus norvegicus (translated from human by orthology)
Evidence: text mining, prediction, high-throughput screens or automatic expansion of pathway diagrams; not curated as such by hand
Identifier: Q71RJ2
Protein name: Voltage-dependent calcium channel gamma-2 subunit

Text-mined or predicted regulation:
Cdk1 (Cyclin-dependent kinase 1) acts on Cacng2 [NetworKIN; PMID 17570479]
D4A5V8 acts on Cacng2 [NetworKIN; PMID 17570479]
Gsk3b acts on Cacng2 [NetworKIN; PMID 17570479]
Map3k8 acts on Cacng2 [Sparser; PMID 19968761]
Transcription factors without a cited paper, each regulates transcription of Cacng2: A0A8I5ZMQ8, Egr1, Fos, Foxa1, Gata3, Tfap2c, Zfp263 [PAZAR, DoRothEA confidence D]
Phosphorylation at Ser253 by Cdk1 [KEA; PMID 17570479]; Gsk3b [KEA; PMID 17570479]; D4A5V8 [KEA; PMID 17570479]
Phosphorylation at Thr321 by Mapk1 [Sparser; PMID 19968761]; Map3k8 [Sparser; PMID 19968761]